MapMan bin: RNA processing > RNA modification > mRNA methylation > adenosine N6-methylation > adenosine N6-methyltransferase complex > component MTB
Species: Cucumis sativus L.
Database: MapMan bin assignment (PLAZA 5.0)
Identifier: 16.5.8.1.1.2
Parent bin: RNA processing > RNA modification > mRNA methylation > adenosine N6-methylation > adenosine N6-methyltransferase complex

Genes assigned to this bin (1):
- CsaV3_4G004180
